Organism: Sulfobacillus acidophilus DSM 10332. Proteins placed by automatic annotation (unreviewed entries).

Member. Genes: Sulac_3587 (G8U1T8), Sulac_3610 (G8U1V6)
  C-terminal L-cysteinyl-[HypE protein] + carbamoyl phosphate + ATP + H2O = C-terminal S-carboxamide-L-cysteinyl-[HypE protein] + AMP + phosphate + diphosphate + H(+) [RHEA:55636]

Pathway: [NiFe] hydrogenase maturation (protein modification) in Sulfobacillus acidophilus DSM 10332.
